Glycogen metabolism in Crassostrea virginica

Class: Glycan biosynthesis. Proteins placed by automatic annotation (unreviewed entries).

Other members. Genes: LOC111123610 (A0A8B8D0U3), LOC111123775 (A0A8B8D5D2), LOC111135153 (A0A8B8EJ16)
